Organism: Halomonas korlensis. Proteins placed by automatic annotation (unreviewed entries).

Sub-pathway: (S)-allantoin from urate
Step 3 of 3: 2-oxo-4-hydroxy-4-carboxy-5-ureidoimidazoline decarboxylase (EC 4.1.1.97). Genes: SAMN04487955_10822 (A0A1I7ITF4)
  5-hydroxy-2-oxo-4-ureido-2,5-dihydro-1H-imidazole-5-carboxylate + H(+) = (S)-allantoin + CO2 [RHEA:26301]

Pathway: urate degradation (purine metabolism) in Halomonas korlensis.
